A KEGG organism pathway
Organism: Desulfonema limicola (Prokaryotes > Bacteria > Thermodesulfobacteriota > Desulfonema)
The steps and any description are KEGG's general ones. This genome's genes are matched to them by orthology.

## Reactions
- Benzoyl phosphate => Benzoate. Benzoyl phosphate + H2O <=> Benzoate + Orthophosphate (R01421, EC 3.6.1.7). Catalysed by acylphosphatase: acyP (dnl_58140).
- Phenol => 4-Hydroxybenzoate. 4-Hydroxybenzoate <=> Phenol + CO2 (R01238, EC 4.1.1.61). Catalysed by flavin prenyltransferase: dnl_03230.

Name of this pathway: Aminobenzoate degradation - Desulfonema limicola
KEGG pathway dli00627
Class: Metabolism > Xenobiotics biodegradation and metabolism
